Pantothenate/CoA biosynthesis in Actinoplanes friuliensis DSM 7358

Genome GCF_000494755.1 (Actinomycetota); 9 of 13 orthologous groups present.

- PanB, Ketopantoate hydroxymethyltransferase (COG0413; EC 2.1.2.11): AFR_RS09140 (WP_023359640.1, 276 aa)
- PanE, Ketopantoate reductase (COG1893; EC 1.1.1.169): AFR_RS22400 (WP_023363090.1, 614 aa), AFR_RS27430 (WP_023560062.1, 326 aa)
- PanD, Aspartate 1-decarboxylase (COG0853; EC 4.1.1.11): AFR_RS08000 (WP_023359399.1, 139 aa)
- GadA, Aspartate 1-decarboxylase (COG0076; EC 4.1.1.11): AFR_RS04245 (WP_023358075.1, 483 aa), AFR_RS17215 (WP_041842321.1, 479 aa)
- PanC, Pantothenate synthetase (pantoate--beta-alanine ligase, AMP-forming) (COG0414; EC 6.3.2.1): AFR_RS41600 (WP_023562864.1, 277 aa)
- CoaA, Pantothenate kinase (COG1072; EC 2.7.1.33): AFR_RS09890 (WP_238547258.1, 180 aa), AFR_RS17300 (WP_023361897.1, 216 aa), AFR_RS23940 (WP_023363617.1, 212 aa)
- CoaBC, Phosphopantothenoylcysteine synthetase (COG0452; EC 4.1.1.36;EC 6.3.2.5): AFR_RS08980 (WP_023359597.1, 194 aa), AFR_RS30730 (WP_193786389.1, 408 aa)
- CoaD, Phosphopantetheine adenylyltransferase (COG0669; EC 2.7.7.3): AFR_RS29920 (WP_023560556.1, 133 aa), AFR_RS36725 (WP_023561902.1, 159 aa)
- CoaE, Dephospho-CoA kinase (COG0237; EC 2.7.1.24): AFR_RS10560 (WP_041840769.1, 394 aa)
Not found in this genome: aPPS (COG1701), PanK (COG5146), PoK (COG1829), CAB4 (COG1019)
